Organism: Ramlibacter agri. Proteins placed by automatic annotation (unreviewed entries).

Member: preQ1 synthase (EC 1.7.1.13). Genes: queF (HHL11_29930, A0A848HAE8)
  7-aminomethyl-7-carbaguanine + 2 NADP(+) = 7-cyano-7-carbaguanine + 2 NADPH + 3 H(+) [RHEA:13409]
Member: tRNA-guanosine(34) preQ1 transglycosylase (EC 2.4.2.29). Genes: tgt (HHL11_03685, A0A848H144)
  7-aminomethyl-7-carbaguanine + guanosine(34) in tRNA = 7-aminomethyl-7-carbaguanosine(34) in tRNA + guanine [RHEA:24104]
Member: epoxyqueuosine reductase (EC 1.17.99.6). Genes: queG (HHL11_21670, A0A848H8T4)
  epoxyqueuosine(34) in tRNA + AH2 = queuosine(34) in tRNA + A + H2O [RHEA:32159]

Pathway: tRNA-queuosine biosynthesis (trna modification) in Ramlibacter agri.
